Fatty acid biosynthesis in Sphingobium indicum UT26S

Class: Lipid metabolism. Proteins placed by automatic annotation (unreviewed entries).

Member: enoyl-[acyl-carrier-protein] reductase (NADH) (EC 1.3.1.9). Genes: fabI (SJA_C1-01740, D4YXC6)
  a 2,3-saturated acyl-[ACP] + NAD(+) = a (2E)-enoyl-[ACP] + NADH + H(+) [RHEA:10240]
Member: beta-ketoacyl-[acyl-carrier-protein] synthase III (EC 2.3.1.180). Genes: fabH (SJA_C1-32390, D4Z641)
  malonyl-[ACP] + acetyl-CoA + H(+) = 3-oxobutanoyl-[ACP] + CO2 + CoA [RHEA:12080]
Member: 3-oxoacyl-[acyl-carrier-protein] reductase (EC 1.1.1.100). Genes: fabG (SJA_C1-16060, D4Z1F8)
  a (3R)-hydroxyacyl-[ACP] + NADP(+) = a 3-oxoacyl-[ACP] + NADPH + H(+) [RHEA:17397]
Member: beta-ketoacyl-[acyl-carrier-protein] synthase I (EC 2.3.1.41); beta-ketoacyl-[acyl-carrier-protein] synthase II (EC 2.3.1.179). Genes: fabF (SJA_C1-16080, D4Z1G0)
  a fatty acyl-[ACP] + malonyl-[ACP] + H(+) = a 3-oxoacyl-[ACP] + holo-[ACP] + CO2 [RHEA:22836]
  (9Z)-hexadecenoyl-[ACP] + malonyl-[ACP] + H(+) = 3-oxo-(11Z)-octadecenoyl-[ACP] + holo-[ACP] + CO2 [RHEA:55040]
Other members. Genes: acpP (SJA_C1-16070, D4Z1F9), bccP (SJA_C1-33200, D4Z6C2)
